# Solute transport > carrier-mediated transport > MFS superfamily > SP family > monosaccharide transporter (STP)

Organism: Fragaria vesca
Source: MapMan bin assignment (PLAZA 5.0)

Genes assigned to this bin (23):
- FvH4_2g06241
- FvH4_3g36050
- FvH4_4g15220
- FvH4_1g05770
- FvH4_3g36070
- FvH4_2g38270
- FvH4_4g15150
- FvH4_5g37380
- FvH4_2g06240
- FvH4_4g15180
- FvH4_7g27120
- FvH4_2g06250
- FvH4_4g15221
- FvH4_5g33980
- FvH4_5g37390
- FvH4_5g01480
- FvH4_4g15160
- FvH4_3g03900
- FvH4_4g15172
- FvH4_1g01560
- FvH4_4g15170
- FvH4_7g27100
- FvH4_6g00780

Identifier: 24.2.2.1.6
Parent bin: Solute transport > carrier-mediated transport > MFS superfamily > SP family
